Selenocompound metabolism in Mycobacterium talmoniae
Subsystem of 1858794.9 (emmamglass/ProbioticsAndWomensHealth), a genome-scale metabolic model of Mycobacterium talmoniae. It holds 8 reactions and 22 genes.
The model file names no subsystems; reactions are grouped by the subsystem or pathway that their identifiers have in BiGG, VMH, KEGG or MetaCyc, so a group may be only a fragment of its pathway.
The model names genes by KEGG entries, such as mauu:NCTC10437_03774. These are probably homologs, not this organism's own genes.

- Selenite + 3 NADPH + 4 H+ <-> Selenide + 3 H2O + 3 NADP in the cytosol. Hydrogen selenide:NADP+ oxidoreductase (EC 1.8.1.-, 1.8.1.9), encoded by mauu:NCTC10437_03774 or myn:MyAD_13165 or mxe:MYXE_28560 or als:DJ013_04245 or tba:TERMP_01537 or mcz:BN45_110291.
- Methylselenic acid + 2 NADPH + 3 H+ <-> Methaneselenol + 2 H2O + 2 NADP in the cytosol. methaneselenol:NADP+ oxidoreductase (EC 1.8.1.9), encoded by mauu:NCTC10437_03774 or myn:MyAD_13165 or mxe:MYXE_28560 or als:DJ013_04245 or tba:TERMP_01537 or mcz:BN45_110291.
- H2O + Se-Methylselenocysteine <-> NH3 + Pyruvate + Methaneselenol in the cytosol. Se-methyl-L-selenocysteine methaneselenol-lyase (deaminating; pyruvate-forming) (EC 4.4.1.16), encoded by myv:G155_11520.
- H2O + Selenocystathionine <-> NH3 + Pyruvate + Selenohomocysteine in the cytosol. Selenocystathionine L-homocysteine-lyase (deaminating) (EC 4.4.1.8), encoded by mhad:B586_07895.
- 5-Methyltetrahydropteroyltri-L-glutamate + Selenohomocysteine <-> Tetrahydropteroyltri-L-glutamate + Selenomethionine in the cytosol. 5-methyltetrahydropteroyltri-L-glutamate:L-selenohomocysteine Se-methyltransferase (EC 2.1.1.13, 2.1.1.14), encoded by mkr:MKOR_40710 or gry:D7I44_01340 or mid:MIP_03288 or daa:AKL17_2636.
- Selenomethionine + H2O <-> Methaneselenol + NH3 + 2-Oxobutyrate in the cytosol. Selenomethionine methanethiol-lyase (deaminating) (EC 4.4.1.1, 4.4.1.11), encoded by myv:G155_11520.
- Selenate + ATP <-> Adenylylselenate + PPi in the cytosol. ATP:selenate adenylyltransferase (EC 2.7.7.4), encoded by met:M446_5479 or mkn:MKAN_06515 or brc:BCCGELA001_32535 or gak:X907_0578 or bbt:BBta_6984 or fer:FNB15_04195 or pmob:HG718_01310 or mgy:MGMSRv2__0471 or mxe:MYXE_16040.
- O-Phosphorylhomoserine + Selenocysteine <-> Phosphate + Selenocystathionine in the cytosol. O-phosphorylhomoserine phosphate-lyase (adding selenocysteine) (EC 2.5.1.48), encoded by mkr:MKOR_40190.